Cell cycle organisation > DNA replication > telomere replication
Marchantia polymorpha, MapMan bin assignment (PLAZA 5.0)

Identifier: 13.2.5
Parent bin: Cell cycle organisation > DNA replication
Child terms with annotated genes: Cell cycle organisation > DNA replication > telomere replication > telomerase ribonucleoprotein complex (3); Cell cycle organisation > DNA replication > telomere replication > telomere integrity maintenance complex (3); Cell cycle organisation > DNA replication > telomere replication > telomeric dsDNA-binding protein (4)

Cell cycle organisation > DNA replication > telomere replication > telomerase ribonucleoprotein complex (3):
- Mapoly0002s0230
- Mapoly0009s0015
- Mapoly0088s0010

Cell cycle organisation > DNA replication > telomere replication > telomere integrity maintenance complex (3):
- Mapoly0037s0065
- Mapoly0064s0018
- Mapoly0041s0121

Cell cycle organisation > DNA replication > telomere replication > telomeric dsDNA-binding protein (4):
Mapoly0007s0033 Mapoly0008s0016 Mapoly0043s0095 Mapoly0084s0085
